EMBL GEMs Thiomicrorhabdus chilensis DSM 12352: Transport, Outer Membrane Porin
Organism: Thiomicrorhabdus chilensis DSM 12352
61 reactions and 5 genes.
The model file names no subsystems; reactions are grouped by the subsystem or pathway that their identifiers have in BiGG, VMH, KEGG or MetaCyc, so a group may be only a fragment of its pathway.

1. D Glycerate 2 phosphate transport via diffusion extracellular to periplasm
   D-Glycerate 2-phosphate [extracellular space] <-> D-Glycerate 2-phosphate [periplasm]
   Genes: WP_028486779.1

2. 3 Phospho D glycerate transport via diffusion extracellular to periplasm
   3-Phospho-D-glycerate [extracellular space] <-> 3-Phospho-D-glycerate [periplasm]
   Genes: WP_028486779.1

3. Cisaconitat transport via diffusion extracellular to periplasm
   Cis-Aconitate [extracellular space] <-> Cis-Aconitate [periplasm]
   Genes: WP_028486779.1

4. Acetate transport via diffusion (extracellular to periplasm)
   Acetate [extracellular space] <-> Acetate [periplasm]
   Genes: WP_051347149.1 or WP_051347315.1

5. L-asparagine transport via diffusion (extracellular to periplasm)
   L-Asparagine [extracellular space] <-> L-Asparagine [periplasm]

6. Butyrate transport via diffusion (extracellular to periplasm)
   Butyrate (n-C4:0) [extracellular space] <-> Butyrate (n-C4:0) [periplasm]
   Genes: WP_051347149.1 or WP_051347315.1

7. Calcium (Ca+2) transport via diffusion (extracellular to periplasm), EC 3.6.3.8
   Calcium [extracellular space] <-> Calcium [periplasm]
   Genes: WP_051347149.1 or WP_051347315.1

8. Cadmium (Cd+2) transport via diffusion (extracellular to periplasm)
   Cadmium [extracellular space] <-> Cadmium [periplasm]
   Genes: WP_051347149.1 or WP_051347315.1

9. Choline transport via diffusion (extracellular to periplasm)
   Choline [extracellular space] <-> Choline [periplasm]

10. Chloride (Cl-1) transport via diffusion (extracellular to periplasm)
   Chloride [extracellular space] <-> Chloride [periplasm]
   Genes: WP_051347149.1 or WP_051347315.1

11. CO2 transport via diffusion (extracellular to periplasm)
   CO2 [extracellular space] <-> CO2 [periplasm]
   Genes: WP_051347149.1 or WP_051347315.1

12. Cobalt (Co+2) transport via diffusion (extracellular to periplasm)
   Co2+ [extracellular space] <-> Co2+ [periplasm]
   Genes: WP_051347149.1 or WP_051347315.1

13. Copper (Cu+2) transport via diffusion (extracellular to periplasm)
   Cu2+ [extracellular space] <-> Cu2+ [periplasm]
   Genes: WP_051347149.1 or WP_051347315.1

14. Copper (Cu+1) transport via diffusion (extracellular to periplasm)
   Cu+ [extracellular space] <-> Cu+ [periplasm]
   Genes: WP_051347149.1 or WP_051347315.1

15. D-Alanine transport via diffusion (extracellular to periplasm)
   D-Alanine [extracellular space] <-> D-Alanine [periplasm]

16. D-arabinose transport via diffusion (extracellular to periplasm)
   D Arabinose [extracellular space] <-> D Arabinose [periplasm]
   Genes: WP_028486779.1

17. Deoxyribose transport via diffusion extracellular to periplasm
   Deoxyribose [extracellular space] <-> Deoxyribose [periplasm]
   Genes: WP_028486779.1

18. Ethanol transport via diffusion (extracellular to periplasm)
   Ethanol [extracellular space] <-> Ethanol [periplasm]
   Genes: WP_051347149.1 or WP_051347315.1

19. Iron (II) transport via diffusion (extracellular to periplasm)
   Fe2+ [extracellular space] <-> Fe2+ [periplasm]
   Genes: WP_051347149.1 or WP_051347315.1

20. Iron (III) transport via diffusion (extracellular to periplasm)
   Fe3+ [extracellular space] <-> Fe3+ [periplasm]
   Genes: WP_051347149.1 or WP_051347315.1

21. Formamide transport via diffusion extracellular to periplasm
   Formamide [extracellular space] <-> Formamide [periplasm]
   Genes: WP_028486779.1

22. Formate transport via diffusion (extracellular to periplasm)
   Formate [extracellular space] <-> Formate [periplasm]
   Genes: WP_051347149.1 or WP_051347315.1

23. Glycero-3-phosphoethanolamine transport via diffusion (extracellular to periplasm)
   Sn-Glycero-3-phosphoethanolamine [extracellular space] <-> Sn-Glycero-3-phosphoethanolamine [periplasm]

24. Glycerophoglycerol transport via diffusion (extracellular to periplasm)
   Glycerophosphoglycerol [extracellular space] <-> Glycerophosphoglycerol [periplasm]

25. D-gluconate transport via diffusion (extracellular to periplasm)
   D-Gluconate [extracellular space] <-> D-Gluconate [periplasm]

26. Glucose transport via diffusion (extracellular to periplasm)
   D-Glucose [extracellular space] <-> D-Glucose [periplasm]

27. D-glucuronat transport via diffusion (extracellular to periplasm)
   D-Glucuronate [extracellular space] <-> D-Glucuronate [periplasm]
   Genes: WP_051347149.1 or WP_051347315.1

28. Glycerol-3-phosphate transport via diffusion (extracellular to periplasm)
   Glycerol 3-phosphate [extracellular space] <-> Glycerol 3-phosphate [periplasm]

29. Glycolate transport via diffusion (extracellular to periplasm)
   Glycolate [extracellular space] <-> Glycolate [periplasm]

30. Glycerol transport via diffusion (extracellular to periplasm)
   Glycerol [extracellular space] <-> Glycerol [periplasm]
   Genes: WP_051347149.1 or WP_051347315.1

31. H2O transport via diffusion (extracellular to periplasm)
   H2O [extracellular space] <-> H2O [periplasm]
   Genes: WP_028486213.1 or WP_051347149.1 or WP_051347315.1 or WP_096777352.1 (can also be spontaneous)

32. Hydrogen transport via diffusion (extracellular to periplasm)
   H2 [extracellular space] <-> H2 [periplasm]
   Genes: WP_051347149.1 or WP_051347315.1

33. Proton transport via diffusion (extracellular to periplasm)
   H+ [extracellular space] <-> H+ [periplasm]
   Genes: WP_051347149.1 or WP_051347315.1

34. Hypoxanthine transport via diffusion (extracellular to periplasm)
   Hypoxanthine [extracellular space] <-> Hypoxanthine [periplasm]
   Genes: WP_051347149.1 or WP_051347315.1

35. Citrate transport via diffusion extracellular to periplasm
   Isocitrate [extracellular space] <-> Isocitrate [periplasm]
   Genes: WP_028486779.1

36. L-isoleucine transport via diffusion (extracellular to periplasm)
   L-Isoleucine [extracellular space] <-> L-Isoleucine [periplasm]
   Genes: WP_051347149.1 or WP_051347315.1

37. Potassium transport via diffusion (extracellular to periplasm)
   Potassium [extracellular space] <-> Potassium [periplasm]
   Genes: WP_051347149.1 or WP_051347315.1

38. L-leucine transport via diffusion (extracellular to periplasm)
   L-Leucine [extracellular space] <-> L-Leucine [periplasm]
   Genes: WP_051347149.1 or WP_051347315.1

39. L-lysine transport via diffusion (extracellular to periplasm)
   L-Lysine [extracellular space] <-> L-Lysine [periplasm]
   Genes: WP_051347149.1 or WP_051347315.1

40. Melibiose transport via diffusion (extracellular to periplasm)
   Melibiose [extracellular space] <-> Melibiose [periplasm]

41. Methanol transport via diffusion (extracellular to periplasm)
   Methanol [extracellular space] <-> Methanol [periplasm]
   Genes: WP_051347149.1 or WP_051347315.1

42. Magnesium (Mg+2) transport via diffusion (extracellular to periplasm)
   Magnesium [extracellular space] <-> Magnesium [periplasm]
   Genes: WP_051347149.1 or WP_051347315.1

43. Manganese (Mn+2) transport via diffusion (extracellular to periplasm)
   Mn2+ [extracellular space] <-> Mn2+ [periplasm]
   Genes: WP_051347149.1 or WP_051347315.1

44. Methanesulfonate transport via diffusion (extracellular to periplasm)
   Methanesulfonate [extracellular space] <-> Methanesulfonate [periplasm]
   Genes: WP_051347149.1 or WP_051347315.1

45. Sodium transport via diffusion (extracellular to periplasm)
   Sodium [extracellular space] <-> Sodium [periplasm]
   Genes: WP_051347149.1 or WP_051347315.1

46. Ammonia transport via diffusion (extracellular to periplasm)
   Ammonium [extracellular space] <-> Ammonium [periplasm]
   Genes: WP_051347149.1 or WP_051347315.1 (can also be spontaneous)

47. Nickel transport via diffusion (extracellular to periplasm)
   Nickel [extracellular space] <-> Nickel [periplasm]
   Genes: WP_051347149.1 or WP_051347315.1

48. Nitrite transport via diffusion (extracellular to periplasm)
   Nitrite [extracellular space] <-> Nitrite [periplasm]
   Genes: WP_051347149.1 or WP_051347315.1

49. Nitrate transport via diffusion (extracellular to periplasm)
   Nitrate [extracellular space] <-> Nitrate [periplasm]
   Genes: WP_051347149.1 or WP_051347315.1

50. Oxaloacetate transport via diffusion extracellular to periplasm, EC 5.3.2.2
   Oxaloacetate [extracellular space] <-> Oxaloacetate [periplasm]
   Genes: WP_028486779.1

51. Phosphate transport via diffusion (extracellular to periplasm)
   Phosphate [extracellular space] <-> Phosphate [periplasm]
   Genes: WP_051347149.1 or WP_051347315.1

52. Propionate transport via diffusion
   Propionate (n-C3:0) [extracellular space] <-> Propionate (n-C3:0) [periplasm]
   Genes: WP_051347149.1 or WP_051347315.1

53. L-Prolinylglycine transport via diffusion (extracellular to periplasm)
   L-Prolinylglycine [extracellular space] <-> L-Prolinylglycine [periplasm]

54. Pyruvate transport via diffusion (extracellular to periplasm)
   Pyruvate [extracellular space] <-> Pyruvate [periplasm]
   Genes: WP_051347149.1 or WP_051347315.1

55. Raffinose transport transport via diffusion extracellular to periplasm
   Raffinose [extracellular space] <-> Raffinose [periplasm]
   Genes: WP_028486779.1

56. Sulfate transport via diffusion (extracellular to periplasm)
   Sulfate [extracellular space] <-> Sulfate [periplasm]
   Genes: WP_051347149.1 or WP_051347315.1

57. Sulfoaceate transport via diffusion (extracellular to periplasm)
   Sulfoacetate [extracellular space] <-> Sulfoacetate [periplasm]
   Genes: WP_051347149.1 or WP_051347315.1

58. Tetrathionate transport via diffusion extracellular to periplasm
   Tetrathionate [extracellular space] <-> Tetrathionate [periplasm]
   Genes: WP_028486779.1

59. Thiosulfate transport via diffusion (extracellular to periplasm)
   Thiosulfate [extracellular space] <-> Thiosulfate [periplasm]
   Genes: WP_051347149.1 or WP_051347315.1

60. L-valine transport via diffusion (extracellular to periplasm)
   L-Valine [extracellular space] <-> L-Valine [periplasm]
   Genes: WP_051347149.1 or WP_051347315.1

61. Zinc (Zn+2) transport via diffusion (extracellular to periplasm)
   Zinc [extracellular space] <-> Zinc [periplasm]
   Genes: WP_051347149.1 or WP_051347315.1